DTTP biosynthesis in Cohnella zeiphila

Class: Pyrimidine metabolism. Proteins placed by automatic annotation (unreviewed entries).

Member: thymidylate synthase (EC 2.1.1.45). Genes: thyA (H7C18_05365, A0A7X0SI09)
  dUMP + (6R)-5,10-methylene-5,6,7,8-tetrahydrofolate = 7,8-dihydrofolate + dTMP [RHEA:12104]
